EMBL GEMs Sediminispirochaeta smaragdinae DSM 11293: Nucleotide Salvage Pathway
Organism: Sediminispirochaeta smaragdinae DSM 11293
97 reactions and 67 genes.
The model file names no subsystems; reactions are grouped by the subsystem or pathway that their identifiers have in BiGG, VMH, KEGG or MetaCyc, so a group may be only a fragment of its pathway.

1. Adenylate kinase (ADK1), EC 2.7.4.3
   AMP + ATP ⇌ 2 ADP  (cytosol)
   Genes: WP_013254120.1

2. Adentylate kinase (GTP) (ADK3), EC 2.7.4.4
   AMP + GTP ⇌ ADP + GDP  (cytosol)
   Genes: WP_013254120.1

3. Adenylate cyclase (ADNCYC), EC 4.6.1.1
   ATP → CAMP + Diphosphate  (cytosol)
   Genes: WP_013252638.1 or WP_013252830.1 or (WP_013252901.1 and WP_013254645.1)

4. 3',5'-cyclic-nucleotide phosphodiesterase (PDE1), EC 3.1.4.53
   CAMP + H2O → AMP + H+  (cytosol)
   Genes: WP_013256682.1

5. ATP amine hydrolysis (spontaneous) (ATPHs), EC 3.5.4.18
   ATP + H+ + H2O → ITP + Ammonium  (cytosol)
   Genes: none (spontaneous)

6. Adentylate kinase (ITP) (ADK4)
   AMP + ITP ⇌ ADP + IDP  (cytosol)
   Genes: WP_013254120.1

7. Nucleoside-triphosphatase (ITP) (NTP10), EC 3.6.1.5
   H2O + ITP → H+ + IDP + Phosphate  (cytosol)
   Genes: WP_013255043.1

8. Nucleoside triphosphate pyrophosphorylase (itp) (NTPP9), EC 3.6.1.8
   H2O + ITP → H+ + IMP + Diphosphate  (cytosol)
   Genes: WP_013253880.1 or WP_041866045.1

9. 5'-nucleotidase (IMP) (NTD11), EC 3.1.3.5
   H2O + IMP → Inosine + Phosphate  (cytosol)
   Genes: WP_013255731.1 or WP_049784590.1

10. Insosine kinase (INSK), EC 2.7.1.73
   ATP + Inosine → ADP + H+ + IMP  (cytosol)
   Genes: WP_013256808.1

11. Purine-nucleoside phosphorylase (Inosine) (PUNP5), EC 2.4.2.15
   Inosine + Phosphate ⇌ Hypoxanthine + Alpha-D-Ribose 1-phosphate  (cytosol)
   Genes: WP_013256675.1

12. Hypoxanthine dehydrogenase (HXAND), EC 1.17.1.4
   H2O + Hypoxanthine + NAD+ → H+ + NADH + Xanthine  (cytosol)
   Genes: WP_013254003.1 or WP_013254629.1 or WP_013254630.1 or WP_013255299.1 or (WP_013253700.1 and WP_013255297.1 and WP_013255299.1) or (WP_013253980.1 and WP_013253981.1 and WP_013253982.1) or (WP_013253980.1 and WP_013253981.1 and WP_013255513.1)

13. Purine-nucleoside phosphorylase (Xanthosine) (PUNP7), EC 2.4.2.1
   Phosphate + Xanthosine ⇌ Alpha-D-Ribose 1-phosphate + Xanthine  (cytosol)
   Genes: WP_013256675.1

14. Purine-nucleoside phosphorylase (Adenosine) (PUNP1), EC 2.4.2.1
   Adenosine + Phosphate ⇌ Adenine + Alpha-D-Ribose 1-phosphate  (cytosol)
   Genes: WP_013256675.1

15. Adenine deaminase (ADD), EC 3.5.4.2
   Adenine + H+ + H2O → Hypoxanthine + Ammonium  (cytosol)
   Genes: WP_013255506.1

16. Hypoxanthine phosphoribosyltransferase (Hypoxanthine) (HXPRT), EC 2.4.2.8
   Hypoxanthine + 5-Phospho-alpha-D-ribose 1-diphosphate → IMP + Diphosphate  (cytosol)
   Genes: WP_013253474.1 or WP_013255012.1 or WP_013256807.1

17. Purine-nucleoside phosphorylase (Deoxyinosine) (PUNP6), EC 2.4.2.4
   Deoxyinosine + Phosphate ⇌ 2-Deoxy-D-ribose 1-phosphate + Hypoxanthine  (cytosol)
   Genes: WP_013256675.1

18. Deoxyuridine phosphorylase (DURIPP), EC 2.4.2.4
   Deoxyuridine + Phosphate ⇌ 2-Deoxy-D-ribose 1-phosphate + Uracil  (cytosol)
   Genes: WP_013256675.1 or WP_013256686.1

19. Purine-nucleoside phosphorylase (Deoxyadenosine) (PUNP2), EC 2.4.2.1
   Deoxyadenosine + Phosphate ⇌ 2-Deoxy-D-ribose 1-phosphate + Adenine  (cytosol)
   Genes: WP_013256675.1

20. Purine-nucleoside phosphorylase (Deoxyguanosine) (PUNP4), EC 2.4.2.4
   Deoxyguanosine + Phosphate ⇌ 2-Deoxy-D-ribose 1-phosphate + Guanine  (cytosol)
   Genes: WP_013256675.1

21. Thymidine phosphorylase (TMDPP), EC 2.4.2.4
   Phosphate + Thymidine ⇌ 2-Deoxy-D-ribose 1-phosphate + Thymine  (cytosol)
   Genes: WP_013256686.1

22. Guanine phosphoribosyltransferase (GUAPRT), EC 2.4.2.8
   Guanine + 5-Phospho-alpha-D-ribose 1-diphosphate → GMP + Diphosphate  (cytosol)
   Genes: WP_013253474.1 or WP_013255012.1 or WP_013256807.1

23. Guanylate kinase (GMP:ATP) (GK1), EC 2.7.4.8
   ATP + GMP ⇌ ADP + GDP  (cytosol)

24. 5'-nucleotidase (GMP) (NTD9), EC 3.1.3.5
   GMP + H2O → Guanosine + Phosphate  (cytosol)
   Genes: WP_013255731.1 or WP_049784590.1

25. Guanosine kinase (GSNK), EC 2.7.1.73
   ATP + Guanosine → ADP + GMP + H+  (cytosol)
   Genes: WP_013256808.1

26. Purine-nucleoside phosphorylase (Guanosine) (PUNP3), EC 2.4.2.15
   Guanosine + Phosphate ⇌ Guanine + Alpha-D-Ribose 1-phosphate  (cytosol)
   Genes: WP_013256675.1

27. Pyrimidine-nucleoside phosphorylase (uracil) (PYNP2r), EC 2.4.2.3
   Phosphate + Uridine ⇌ Alpha-D-Ribose 1-phosphate + Uracil  (cytosol)
   Genes: WP_013256464.1 or WP_013256686.1

28. Uracil phosphoribosyltransferase (UPPRT), EC 2.4.2.9
   5-Phospho-alpha-D-ribose 1-diphosphate + Uracil → Diphosphate + UMP  (cytosol)
   Genes: WP_013254118.1

29. 5'-nucleotidase (UMP) (NTD2), EC 3.1.3.5
   H2O + UMP → Phosphate + Uridine  (cytosol)
   Genes: WP_013255731.1 or WP_049784590.1

30. Uridine kinase  ATPUridine (URIK1), EC 2.7.1.48
   ATP + Uridine → ADP + H+ + UMP  (cytosol)
   Genes: WP_013254817.1 or WP_013255717.1

31. UMP kinase (UMPK), EC 2.7.4.4
   ATP + UMP ⇌ ADP + UDP  (cytosol)
   Genes: WP_013254641.1 or WP_013254858.1 or WP_013256307.1

32. Uridine kinase (GTP:Uridine) (URIK2), EC 2.7.1.48
   GTP + Uridine → GDP + H+ + UMP  (cytosol)
   Genes: WP_013254817.1 or WP_013255717.1

33. Adenine phosphoribosyltransferase (ADPT), EC 2.4.2.8
   Adenine + 5-Phospho-alpha-D-ribose 1-diphosphate → AMP + Diphosphate  (cytosol)
   Genes: WP_013254388.1

34. Xanthine dehydrogenase (XAND), EC 1.17.1.4
   H2O + NAD+ + Xanthine → H+ + NADH + Urate  (cytosol)
   Genes: WP_013254003.1 or WP_013254629.1 or WP_013254630.1 or WP_013255299.1 or (WP_013253700.1 and WP_013255297.1 and WP_013255299.1) or (WP_013253980.1 and WP_013253981.1 and WP_013253982.1) or (WP_013253980.1 and WP_013253981.1 and WP_013255513.1)

35. Xanthine phosphoribosyltransferase (XPPT), EC 2.4.2.8
   5-Phospho-alpha-D-ribose 1-diphosphate + Xanthine → Diphosphate + Xanthosine 5'-phosphate  (cytosol)
   Genes: WP_013253474.1 or WP_013255012.1

36. 5'-nucleotidase (XMP) (NTD10), EC 3.1.3.5
   H2O + Xanthosine 5'-phosphate → Phosphate + Xanthosine  (cytosol)
   Genes: WP_013255731.1 or WP_049784590.1

37. Cytosine deaminase (CSND), EC 3.5.4.1
   Cytosine + H+ + H2O → Ammonium + Uracil  (cytosol)
   Genes: WP_013253649.1

38. Cytidylate kinase (CMP) (CYTK1), EC 2.7.4.25
   ATP + CMP ⇌ ADP + CDP  (cytosol)
   Genes: WP_013254641.1 or WP_013254858.1

39. Nucleoside-diphosphate kinase (ATP:CDP) (NDPK3), EC 2.7.4.6
   ATP + CDP ⇌ ADP + CTP  (cytosol)
   Genes: WP_013254120.1 or WP_013255320.1

40. Nucleoside-triphosphatase (CTP) (NTP5), EC 3.6.1.5
   CTP + H2O → CDP + H+ + Phosphate  (cytosol)
   Genes: WP_013255043.1

41. Ribonucleoside-diphosphate reductase (CDP) (RNDR3), EC 1.17.4.1
   CDP + Reduced thioredoxin → DCDP + H2O + Oxidized thioredoxin  (cytosol)
   Genes: WP_013254000.1 or WP_013256261.1 or WP_041866151.1

42. Cytidylate kinase (dCMP) (CYTK2), EC 2.7.4.25
   ATP + DCMP ⇌ ADP + DCDP  (cytosol)
   Genes: WP_013254641.1 or WP_013254858.1

43. Nucleoside-diphosphate kinase (ATP:dCDP) (NDPK7), EC 2.7.4.6
   ATP + DCDP ⇌ ADP + DCTP  (cytosol)
   Genes: WP_013254120.1 or WP_013255320.1

44. DCTP deaminase (DCTPD), EC 3.5.4.13
   DCTP + H+ + H2O → DUTP + Ammonium  (cytosol)
   Genes: WP_013252757.1

45. DUTP diphosphatase (DUTPDP), EC 3.6.1.23
   DUTP + H2O → DUMP + H+ + Diphosphate  (cytosol)
   Genes: WP_013253852.1 or WP_013254620.1 or WP_041866045.1

46. 5'-nucleotidase (dUMP) (NTD1), EC 3.1.3.89
   DUMP + H2O → Deoxyuridine + Phosphate  (cytosol)
   Genes: WP_013255731.1

47. Uridylate kinase (dUMP) (URIDK2r), EC 2.7.4.9
   ATP + DUMP ⇌ ADP + DUDP  (cytosol)
   Genes: WP_013254606.1 or WP_013254641.1 or WP_013256307.1

48. Nucleoside-diphosphate kinase (ATP:dUDP) (NDPK6), EC 2.7.4.6
   ATP + DUDP ⇌ ADP + DUTP  (cytosol)
   Genes: WP_013254120.1 or WP_013255320.1

49. Nucleoside triphosphate pyrophosphorylase (dctp) (NTPP3), EC 3.6.1.65
   DCTP + H2O → DCMP + H+ + Diphosphate  (cytosol)
   Genes: WP_013253852.1 or WP_041866045.1

50. 5'-nucleotidase (dCMP) (NTD3), EC 3.1.3.89
   DCMP + H2O → Deoxycytidine + Phosphate  (cytosol)
   Genes: WP_013255731.1

51. Deoxycytidine deaminase (DCYTD), EC 3.5.4.5
   Deoxycytidine + H+ + H2O → Deoxyuridine + Ammonium  (cytosol)
   Genes: WP_013255234.1

52. Nucleoside triphosphate pyrophosphorylase (ctp) (NTPP4), EC 3.6.1.8
   CTP + H2O → CMP + H+ + Diphosphate  (cytosol)
   Genes: WP_041866045.1

53. Ribonucleoside triphosphate reductase  CTP (RNTR3), EC 1.17.4.2
   CTP + Reduced thioredoxin → DCTP + H2O + Oxidized thioredoxin  (cytosol)
   Genes: WP_013254045.1

54. Ribonucleoside-triphosphate reductase (CTP) (flavodoxin) (RNTR3c)
   CTP + Flavodoxin (reduced) - obsolete → DCTP + H2O + Flavodoxin (oxidized) - obsolete  (cytosol)

55. Ribonucleoside-triphosphate reductase (CTP) (flavodoxin) (RNTR3c2)
   CTP + 2 Flavodoxin reduced + 2 H+ → DCTP + 2 Flavodoxin semi oxidized + H2O  (cytosol)

56. Diguanylate cyclase (DGUNC)
   2 GTP → 2 Diphosphate + Cyclic diguanosine monophosphate  (cytosol)
   Genes: WP_013253366.1 or WP_013253451.1 or WP_013253780.1 or WP_013254283.1 or WP_013254300.1 or WP_013254805.1 or WP_013255340.1 or WP_013255806.1 or WP_013256125.1 or WP_013256126.1 or WP_013256754.1 or WP_041866150.1

57. GTP amine hydrolysis (spontaneous) (GTPHs)
   GTP + H+ + H2O → Ammonium + XTP  (cytosol)
   Genes: none (spontaneous)

58. Nucleoside triphosphate pyrophosphorylase (xtp) (NTPP11), EC 3.6.1.66
   H2O + XTP → H+ + Diphosphate + Xanthosine 5'-phosphate  (cytosol)
   Genes: WP_013253880.1

59. Linear diguanylate phosphodiesterase (LDGUNPD)
   H2O + 5-Phosphoguanylyl(3->5)guanosine → 2 GMP + H+  (cytosol)

60. Nucleoside-diphosphate kinase (ATP:GDP) (NDPK1), EC 2.7.4.6
   ATP + GDP ⇌ ADP + GTP  (cytosol)
   Genes: WP_013254120.1 or WP_013255320.1

61. Nucleoside-diphosphate kinase (ATP:UDP) (NDPK2), EC 2.7.4.6
   ATP + UDP ⇌ ADP + UTP  (cytosol)
   Genes: WP_013254120.1 or WP_013255320.1

62. Nucleoside triphosphate pyrophosphorylase (utp) (NTPP8), EC 3.6.1.8
   H2O + UTP → H+ + Diphosphate + UMP  (cytosol)
   Genes: WP_041866045.1

63. Ribonucleoside triphosphate reductase  UTP (RNTR4), EC 1.17.4.2
   Reduced thioredoxin + UTP → DUTP + H2O + Oxidized thioredoxin  (cytosol)
   Genes: WP_013254045.1

64. Nicotinate-nucleotide adenylyltransferase (NNATr), EC 2.7.7.18
   ATP + H+ + Nicotinate D-ribonucleotide ⇌ Deamino-NAD+ + Diphosphate  (cytosol)
   Genes: WP_013254396.1

65. 5'-nucleotidase (UMP) (NTD2pp), EC 3.1.3.5
   H2O + UMP → Phosphate + Uridine  (periplasm)
   Genes: WP_013253238.1

66. 5'-nucleotidase (CMP) (NTD4), EC 3.1.3.91
   CMP + H2O → Cytidine + Phosphate  (cytosol)
   Genes: WP_013255731.1 or WP_049784590.1

67. Cytidine deaminase (CYTD), EC 3.5.4.5
   Cytidine + H+ + H2O → Ammonium + Uridine  (cytosol)
   Genes: WP_013255234.1

68. ATP:cytidine 5'-phosphotransferase (CYTDK1), EC 2.7.1.48
   ATP + Cytidine → ADP + CMP + H+  (cytosol)
   Genes: WP_013254817.1

69. Cytidine kinase (GTP) (CYTDK2), EC 2.7.1.48
   Cytidine + GTP → CMP + GDP + H+  (cytosol)
   Genes: WP_013254817.1 or WP_013255717.1

70. 5'-nucleotidase (AMP) (NTD7), EC 3.1.3.5
   AMP + H2O → Adenosine + Phosphate  (cytosol)
   Genes: WP_013255731.1 or WP_049784590.1

71. Adenosine deaminase (ADA), EC 3.5.4.4
   Adenosine + H+ + H2O → Inosine + Ammonium  (cytosol)
   Genes: WP_013252920.1 or WP_013256832.1

72. Adenosine kinase (ADNK1), EC 2.7.1.74
   Adenosine + ATP → ADP + AMP + H+  (cytosol)
   Genes: WP_013252675.1 or WP_013254120.1

73. Nucleoside-triphosphatase (GTP) (NTP3), EC 3.6.5.6
   GTP + H2O → GDP + H+ + Phosphate  (cytosol)
   Genes: WP_013255043.1

74. Nucleoside triphosphate pyrophosphorylase (gtp) (NTPP2), EC 3.6.1.8
   GTP + H2O → GMP + H+ + Diphosphate  (cytosol)
   Genes: WP_013252723.1 or WP_041866045.1

75. Nucleoside triphosphate pyrophosphorylase (atp) (NTPP6), EC 3.6.1.8
   ATP + H2O → AMP + H+ + Diphosphate  (cytosol)
   Genes: WP_041866045.1

76. Ribonucleoside-diphosphate reductase (ADP) (RNDR1), EC 1.17.4.1
   ADP + Reduced thioredoxin → DADP + H2O + Oxidized thioredoxin  (cytosol)
   Genes: WP_013254000.1 or WP_013256261.1 or WP_041866151.1

77. Deoxyadenylate kinase (DADK), EC 2.7.4.3
   ATP + DAMP ⇌ ADP + DADP  (cytosol)
   Genes: WP_013254120.1 or WP_013254480.1

78. Nucleoside-diphosphate kinase (ATP:dADP) (NDPK8), EC 2.7.4.6
   ATP + DADP ⇌ ADP + DATP  (cytosol)
   Genes: WP_013254120.1 or WP_013255320.1

79. DATP amine hydrolysis (spontaneous) (DATPHs)
   DATP + H+ + H2O → DITP + Ammonium  (cytosol)
   Genes: none (spontaneous)

80. Nucleoside triphosphate pyrophosphorylase (ditp) (NTPP10), EC 3.6.1.66
   DITP + H2O → DIMP + H+ + Diphosphate  (cytosol)
   Genes: WP_013253880.1 or WP_041866045.1

81. 5'-nucleotidase (dIMP) (NTD12)
   DIMP + H2O → Deoxyinosine + Phosphate  (cytosol)

82. Nucleoside triphosphate pyrophosphorylase (datp) (NTPP5), EC 3.6.1.19
   DATP + H2O → DAMP + H+ + Diphosphate  (cytosol)
   Genes: WP_041866045.1

83. 5'-nucleotidase (dAMP) (NTD6), EC 3.1.3.89
   DAMP + H2O → Deoxyadenosine + Phosphate  (cytosol)
   Genes: WP_013255731.1

84. Deoxyadenosine deaminase (DADA), EC 3.5.4.4
   Deoxyadenosine + H+ + H2O → Deoxyinosine + Ammonium  (cytosol)
   Genes: WP_013256832.1

85. Ribonucleoside-diphosphate reductase (GDP) (RNDR2), EC 1.17.4.1
   GDP + Reduced thioredoxin → DGDP + H2O + Oxidized thioredoxin  (cytosol)
   Genes: WP_013254000.1 or WP_013256261.1 or WP_041866151.1

86. Nucleoside-diphosphate kinase (ATP:dGDP) (NDPK5), EC 2.7.4.6
   ATP + DGDP ⇌ ADP + DGTP  (cytosol)
   Genes: WP_013254120.1 or WP_013255320.1

87. Nucleoside triphosphate pyrophosphorylase (dgtp) (NTPP1), EC 3.6.1.19
   DGTP + H2O → DGMP + H+ + Diphosphate  (cytosol)
   Genes: WP_013252723.1 or WP_041866045.1

88. 5'-nucleotidase (dGMP) (NTD8), EC 3.1.3.89
   DGMP + H2O → Deoxyguanosine + Phosphate  (cytosol)
   Genes: WP_013255731.1

89. Nucleoside triphosphate tripolyhydrolase (NTPTP1), EC 3.1.5.1
   DGTP + H2O → Deoxyguanosine + Inorganic triphosphate  (cytosol)
   Genes: WP_013254042.1

90. Ribonucleoside-diphosphate reductase (UDP) (RNDR4), EC 1.17.4.1
   Reduced thioredoxin + UDP → DUDP + H2O + Oxidized thioredoxin  (cytosol)
   Genes: WP_013254000.1 or WP_013256261.1 or WP_041866151.1

91. Ribonucleoside triphosphate reductase  ATP (RNTR1), EC 1.17.4.2
   ATP + Reduced thioredoxin → DATP + H2O + Oxidized thioredoxin  (cytosol)
   Genes: WP_013254045.1

92. Ribonucleoside triphosphate reductase  GTP (RNTR2), EC 1.17.4.2
   GTP + Reduced thioredoxin → DGTP + H2O + Oxidized thioredoxin  (cytosol)
   Genes: WP_013254045.1

93. DTMP kinase (DTMPK), EC 2.7.4.9
   ATP + DTMP ⇌ ADP + DTDP  (cytosol)
   Genes: WP_013254606.1

94. Nucleoside-diphosphate kinase (ATP:dTDP) (NDPK4), EC 2.7.4.6
   ATP + DTDP ⇌ ADP + DTTP  (cytosol)
   Genes: WP_013254120.1 or WP_013255320.1

95. Nucleoside triphosphate pyrophosphorylase (dttp) (NTPP7), EC 3.6.1.19
   DTTP + H2O → DTMP + H+ + Diphosphate  (cytosol)
   Genes: WP_013253852.1 or WP_041866045.1

96. 5'-nucleotidase (dTMP) (NTD5), EC 3.1.3.89
   DTMP + H2O → Phosphate + Thymidine  (cytosol)
   Genes: WP_013255731.1

97. Thymidine kinase (ATP:thymidine) (TMDK1), EC 2.7.1.21
   ATP + Thymidine → ADP + DTMP + H+  (cytosol)
   Genes: WP_013254606.1